Biotin biosynthesis in Tenacibaculum dicentrarchi AY7486TD

Genome GCA_001483385.1 (Bacteroidota); 6 of 8 orthologous groups present.

- UbiE, Ubiquinone/menaquinone biosynthesis C-methylase UbiE/MenG (COG2226): AUW17_01450 (ALU74018.1, 242 aa), AUW17_01695 (ALU76072.1, 250 aa)
- BioF, 7-keto-8-aminopelargonate synthetase (COG0156; EC 2.3.1.47): AUW17_01210 (ALU73975.1, 397 aa), AUW17_01285 (ALU73990.1, 377 aa), AUW17_03800 (ALU74444.1, 417 aa)
- BioA, Adenosylmethionine-8-amino-7-oxononanoate aminotransferase (COG0161; EC 2.6.1.62): AUW17_01270 (ALU73987.1, 421 aa)
- BioD, Dethiobiotin synthetase (COG0132; EC 6.3.3.3): AUW17_01275 (ALU73988.1, 206 aa)
- BioB, Biotin synthase (COG0502; EC 2.8.1.6): AUW17_01255 (ALU73984.1, 366 aa)
- BirA2, Biotin-protein ligase (COG0340; EC 6.3.4.15): AUW17_08950 (ALU75385.1, 245 aa)
Not found in this genome: CypX (COG2124), BioW (COG1424)
